Oxidoreductases: acting on the CH-OH group of donors (EC 1.1) in the metabolic network seed_Seed176299_10 of Agrobacterium fabrum (strain C58 / ATCC 33970) (Agrobacterium tumefaciens (strain C58))

- D-Glycerate:NAD+ 2-oxidoreductase (rxn01011): (R)-glycerate + NAD(+) <=> NADH + H(+) + 3-hydroxypyruvate [cytoplasm]. Genes: peg.70 or peg.5006. EC 1.1.1.81
- Glycolate:NAD+ oxidoreductase (rxn00512): NADH + H(+) + glyoxylate <=> NAD(+) + glycolate [cytoplasm]. Genes: peg.70 or (peg.5006 and peg.70). EC 1.1.1.79, 1.1.1.81, 1.1.1.26
- glycolate:NADP+ oxidoreductase (rxn00324): NADP(+) + glycolate <=> NADPH + H(+) + glyoxylate [cytoplasm]. Genes: peg.70 or (peg.5006 and peg.70). EC 1.1.1.79
- D-Glycerate:NADP+ 2-oxidoreductase (rxn01013): (R)-glycerate + NADP(+) <=> NADPH + H(+) + 3-hydroxypyruvate [cytoplasm]. Genes: peg.70 or peg.5006. EC 1.1.1.81, 1.1.1.79
- Glycolate:oxygen 2-oxidoreductase (rxn00333): glycolate + O2 => glyoxylate + H2O2 [cytoplasm]. Genes: peg.658. EC 1.1.3.15
- 6-phospho-D-gluconate:NADP+ 2-oxidoreductase (decarboxylating) (rxn01115): NADP(+) + 6-phospho-D-gluconate => NADPH + CO2 + D-ribulose 5-phosphate [cytoplasm]. Genes: peg.1552 or peg.4641. EC 1.1.1.44
- (S)-3-hydroxyacyl-CoA:NAD+ oxidoreductase (rxn04750): 3-oxoadipyl-CoA + NADH + H(+) <=> (3S)-3-hydroxyadipyl-CoA + NAD(+) [cytoplasm]. Genes: peg.501 or (peg.501 and peg.5016). EC 1.1.1.35
- (R)-Glycerate:NAD+ oxidoreductase (rxn01280): (R)-glycerate + NAD(+) <=> NADH + H(+) + 2-hydroxy-3-oxopropanoate [cytoplasm]. Genes: peg.2745 or (peg.3004 and peg.4851). EC 1.1.1.60
- L-homoserine:NADP+ oxidoreductase (rxn01302): NADP(+) + L-homoserine <=> NADPH + H(+) + L-aspartate 4-semialdehyde [cytoplasm]. Genes: peg.1606 or peg.3006. EC 1.1.1.3
- L-Homoserine:NAD+ oxidoreductase (rxn01301): NADH + H(+) + L-aspartate 4-semialdehyde <=> NAD(+) + L-homoserine [cytoplasm]. Genes: peg.1606 or peg.3006. EC 1.1.1.3
- 3-Isopropylmalate:NAD+ oxidoreductase (rxn03062): NADH + (2S)-2-isopropyl-3-oxosuccinate + H(+) <=> NAD(+) + (2R,3S)-3-isopropylmalate [cytoplasm]. Genes: peg.2801. EC 1.1.1.85
- (R)-2,3-Dihydroxy-3-methylbutanoate:NADP+ oxidoreductase (isomerizing) (rxn03068): NADP(+) + (2R)-2,3-dihydroxy-3-methylbutanoate <=> NADPH + 3-hydroxy-3-methyl-2-oxobutanoate + H(+) [cytoplasm]. Genes: peg.2028. EC 1.1.1.86
- (S)-Lactate:NAD+ oxidoreductase (rxn00499): NADH + H(+) + pyruvate <=> NAD(+) + (S)-lactate [cytoplasm]. Genes: peg.3693 or peg.2332 or peg.5008. EC 1.1.1.27
- R01652 (rxn01208): (2S)-2-isopropyl-3-oxosuccinate + H(+) => CO2 + 4-methyl-2-oxopentanoate [cytoplasm]. EC 1.1.1.85
- 4-phospho-D-erythronate:NAD+ 2-oxidoreductase (rxn02939): NADH + (R)-3-hydroxy-2-oxo-4-phosphooxybutanoate + H(+) <=> 4-phospho-D-erythronate + NAD(+) [cytoplasm]. EC 1.1.1.290
- 3-Phospho-D-glycerate:NAD+ 2-oxidoreductase (rxn01101): NADH + H(+) + 3-phosphooxypyruvate <=> NAD(+) + (2R)-3-phosphoglycerate [cytoplasm]. Genes: peg.3538 or peg.1423 or peg.2868 or peg.2952 or peg.3239 or peg.3865 or peg.4314 or peg.4496 or peg.4897 or peg.5001 or peg.5071 or peg.5144. EC 1.1.1.95
- Shikimate:NADP+ 3-oxidoreductase (rxn01740): NADP(+) + shikimate <=> NADPH + H(+) + 3-dehydroshikimate [cytoplasm]. Genes: peg.4 or peg.4104 or peg.4338. EC 1.1.1.25
- R06180 (rxn04143): NADH + H(+) + 2-hydroxy-3-oxosuccinate <=> NAD(+) + (2R,3R)-tartrate [cytoplasm]. Genes: peg.3242. EC 1.1.1.93
- meso-tartaric acid:NAD+ oxidoreductase (rxn01847): (2R,3S)-tartrate + NAD(+) <=> NADH + H(+) + 2-hydroxy-3-oxosuccinate [cytoplasm]. Genes: peg.3242. EC 1.1.1.93
- (S)-Ureidoglycolate:NAD+ oxidoreductase (rxn02102): N-carbamoyl-2-oxoglycine + NADH + H(+) <=> NAD(+) + (S)-ureidoglycolate [cytoplasm]. Genes: peg.3053 or peg.155. EC 1.1.1.350
- oxalosuccinate carboxy-lyase (2-oxoglutarate-forming) (rxn00199): (S)-oxalosuccinate + H(+) => 2-oxoglutarate + CO2 [cytoplasm]. Genes: peg.1884. EC 1.1.1.42
- (R)-Glycerate:NADP+ oxidoreductase (rxn01281): (R)-glycerate + NADP(+) <=> NADPH + H(+) + 2-hydroxy-3-oxopropanoate [cytoplasm]. Genes: peg.2745 or (peg.3004 and peg.4851). EC 1.1.1.60
- (S)-Ureidoglycolate:NADP+ oxidoreductase (rxn02103): N-carbamoyl-2-oxoglycine + NADPH + H(+) <=> NADP(+) + (S)-ureidoglycolate [cytoplasm]. Genes: peg.3053 or peg.155. EC 1.1.1.154
- NAD-dependent threonine 4-phosphate dehydrogenase (rxn03951): NADH + (2S)-2-amino-3-oxo-4-(phosphonatooxy)butanoate(3-) + 2 H(+) <=> NAD(+) + 4-(phosphooxy)-L-threonine [cytoplasm]. Genes: peg.1120 or peg.4763. EC 1.1.1.262
- R07406 (rxn05116): (2S)-2-amino-3-oxo-4-(phosphonatooxy)butanoate(3-) + 2 H(+) => 3-amino-2-oxopropyl phosphate + CO2 [cytoplasm]. EC 1.1.1.262
- (R,R)-Butane-2,3-diol:NAD+ oxidoreductase (rxn02112): ACTN + NADH + H(+) <=> NAD(+) + (R,R)-butane-2,3-diol [cytoplasm]. Genes: peg.4547. EC 1.1.1.4
- 4-methyl-3-oxo-hexanoyl-ACP:NADP+ oxidoreductase (rxn05360): 4-methyl-3-hydroxy-hexanoyl-ACP + NADP(+) <=> 4-methyl-3-oxo-hexanoyl-ACP + NADPH [cytoplasm]. Genes: peg.1110 or peg.1355 or peg.2916 or peg.3372 or peg.3654 or peg.4027 or peg.4135 or peg.4402 or peg.4679 or peg.4811 or peg.4887 or peg.4925 or peg.5110 or peg.703. EC 1.1.1.0
- 6-methyl-3-oxo-octanoyl-ACP:NADP+ oxidoreductase (rxn05364): 6-methyl-3-hydroxy-octanoyl-ACP + NADP(+) <=> 6-methyl-3-oxo-octanoyl-ACP + NADPH [cytoplasm]. Genes: peg.1110 or peg.1355 or peg.2916 or peg.3372 or peg.3654 or peg.4027 or peg.4135 or peg.4402 or peg.4679 or peg.4811 or peg.4887 or peg.4925 or peg.5110 or peg.703. EC 1.1.1.0
- 8-methyl-3-oxo-decanoyl-ACP:NADP+ oxidoreductase (rxn05368): 8-methyl-3-hydroxy-decanoyl-ACP + NADP(+) <=> 8-methyl-3-oxo-decanoyl-ACP + NADPH [cytoplasm]. Genes: peg.1110 or peg.1355 or peg.2916 or peg.3372 or peg.3654 or peg.4027 or peg.4135 or peg.4402 or peg.4679 or peg.4811 or peg.4887 or peg.4925 or peg.5110 or peg.703. EC 1.1.1.0
- 10-methyl-3-oxo-dodecanoyl-ACP:NADP+ oxidoreductase (rxn05372): NADP(+) + 10-methyl-3-hydroxy-dodecanoyl-ACP <=> NADPH + 10-methyl-3-oxo-dodecanoyl-ACP [cytoplasm]. Genes: peg.1110 or peg.1355 or peg.2916 or peg.3372 or peg.3654 or peg.4027 or peg.4135 or peg.4402 or peg.4679 or peg.4811 or peg.4887 or peg.4925 or peg.5110 or peg.703. EC 1.1.1.0
- 12-methyl-3-oxo-tetra-decanoyl-ACP:NADP+ oxidoreductase (rxn05376): NADP(+) + 12-methyl-3-hydroxy-tetra-decanoyl-ACP <=> NADPH + 12-methyl-3-oxo-tetra-decanoyl-ACP [cytoplasm]. Genes: peg.1110 or peg.1355 or peg.2916 or peg.3372 or peg.3654 or peg.4027 or peg.4135 or peg.4402 or peg.4679 or peg.4811 or peg.4887 or peg.4925 or peg.5110 or peg.703. EC 1.1.1.0
- 14-methyl-3-oxo-hexa-decanoyl-ACP:NADP+ oxidoreductase (rxn05380): NADP(+) + 14-methyl-3-hydroxy-hexa-decanoyl-ACP <=> NADPH + 14-methyl-3-oxo-hexa-decanoyl-ACP [cytoplasm]. Genes: peg.1110 or peg.1355 or peg.2916 or peg.3372 or peg.3654 or peg.4027 or peg.4135 or peg.4402 or peg.4679 or peg.4811 or peg.4887 or peg.4925 or peg.5110 or peg.703. EC 1.1.1.0
- 5-methyl-3-oxo-hexanoyl-ACP:NADP+ oxidoreductase (rxn05385): 5-methyl-3-hydroxy-hexanoyl-ACP + NADP(+) <=> 5-methyl-3-oxo-hexanoyl-ACP + NADPH [cytoplasm]. Genes: peg.1110 or peg.1355 or peg.2916 or peg.3372 or peg.3654 or peg.4027 or peg.4135 or peg.4402 or peg.4679 or peg.4811 or peg.4887 or peg.4925 or peg.5110 or peg.703. EC 1.1.1.0
- 7-methyl-3-oxo-octanoyl-ACP:NADP+ oxidoreductase (rxn05389): 7-methyl-3-hydroxy-octanoyl-ACP + NADP(+) <=> 7-methyl-3-oxo-octanoyl-ACP + NADPH [cytoplasm]. Genes: peg.1110 or peg.1355 or peg.2916 or peg.3372 or peg.3654 or peg.4027 or peg.4135 or peg.4402 or peg.4679 or peg.4811 or peg.4887 or peg.4925 or peg.5110 or peg.703. EC 1.1.1.0
- 9-methyl-3-oxo-decanoyl-ACP:NADP+ oxidoreductase (rxn05393): 9-methyl-3-hydroxy-decanoyl-ACP + NADP(+) <=> 9-methyl-3-oxo-decanoyl-ACP + NADPH [cytoplasm]. Genes: peg.1110 or peg.1355 or peg.2916 or peg.3372 or peg.3654 or peg.4027 or peg.4135 or peg.4402 or peg.4679 or peg.4811 or peg.4887 or peg.4925 or peg.5110 or peg.703. EC 1.1.1.0
- 11-methyl-3-oxo-dodecanoyl-ACP:NADP+ oxidoreductase (rxn05397): NADP(+) + 11-methyl-3-hydroxy-dodecanoyl-ACP <=> NADPH + 11-methyl-3-oxo-dodecanoyl-ACP [cytoplasm]. Genes: peg.1110 or peg.1355 or peg.2916 or peg.3372 or peg.3654 or peg.4027 or peg.4135 or peg.4402 or peg.4679 or peg.4811 or peg.4887 or peg.4925 or peg.5110 or peg.703. EC 1.1.1.0
- 13-methyl-3-oxo-tetra-decanoyl-ACP:NADP+ oxidoreductase (rxn05401): NADP(+) + 13-methyl-3-hydroxy-tetra-decanoyl-ACP <=> NADPH + 13-methyl-3-oxo-tetra-decanoyl-ACP [cytoplasm]. Genes: peg.1110 or peg.1355 or peg.2916 or peg.3372 or peg.3654 or peg.4027 or peg.4135 or peg.4402 or peg.4679 or peg.4811 or peg.4887 or peg.4925 or peg.5110 or peg.703. EC 1.1.1.0
- 15-methyl-3-oxo-hexa-decanoyl-ACP:NADP+ oxidoreductase (rxn05405): NADP(+) + 15-methyl-3-hydroxy-hexa-decanoyl-ACP <=> NADPH + 15-methyl-3-oxo-hexa-decanoyl-ACP [cytoplasm]. Genes: peg.1110 or peg.1355 or peg.2916 or peg.3372 or peg.3654 or peg.4027 or peg.4135 or peg.4402 or peg.4679 or peg.4811 or peg.4887 or peg.4925 or peg.5110 or peg.703. EC 1.1.1.0
- 4-methyl-3-oxo-pentanoyl-ACP:NADP+ oxidoreductase (rxn05410): 4-methyl-3-hydroxy-pentanoyl-ACP + NADP(+) <=> 4-methyl-3-oxo-pentanoyl-ACP + NADPH [cytoplasm]. Genes: peg.1110 or peg.1355 or peg.2916 or peg.3372 or peg.3654 or peg.4027 or peg.4135 or peg.4402 or peg.4679 or peg.4811 or peg.4887 or peg.4925 or peg.5110 or peg.703. EC 1.1.1.0
- 6-methyl-3-oxo-heptanoyl-ACP:NADP+ oxidoreductase (rxn05414): 6-methyl-3-hydroxy-heptanoyl-ACP + NADP(+) <=> 6-methyl-3-oxo-heptanoyl-ACP + NADPH [cytoplasm]. Genes: peg.1110 or peg.1355 or peg.2916 or peg.3372 or peg.3654 or peg.4027 or peg.4135 or peg.4402 or peg.4679 or peg.4811 or peg.4887 or peg.4925 or peg.5110 or peg.703. EC 1.1.1.0
- 8-methyl-3-oxo-nonanoyl-ACP:NADP+ oxidoreductase (rxn05418): 8-methyl-3-hydroxy-nonanoyl-ACP + NADP(+) <=> 8-methyl-3-oxo-nonanoyl-ACP + NADPH [cytoplasm]. Genes: peg.1110 or peg.1355 or peg.2916 or peg.3372 or peg.3654 or peg.4027 or peg.4135 or peg.4402 or peg.4679 or peg.4811 or peg.4887 or peg.4925 or peg.5110 or peg.703. EC 1.1.1.0
- 10-methyl-3-oxo-undecanoyl-ACP:NADP+ oxidoreductase (rxn05422): NADP(+) + 10-methyl-3-hydroxy-undecanoyl-ACP <=> NADPH + 10-methyl-3-oxo-undecanoyl-ACP [cytoplasm]. Genes: peg.1110 or peg.1355 or peg.2916 or peg.3372 or peg.3654 or peg.4027 or peg.4135 or peg.4402 or peg.4679 or peg.4811 or peg.4887 or peg.4925 or peg.5110 or peg.703. EC 1.1.1.0
- 12-methyl-3-oxo-tridecanoyl-ACP:NADP+ oxidoreductase (rxn05426): NADP(+) + 12-methyl-3-hydroxy-tridecanoyl-ACP <=> NADPH + 12-methyl-3-oxo-tridecanoyl-ACP [cytoplasm]. Genes: peg.1110 or peg.1355 or peg.2916 or peg.3372 or peg.3654 or peg.4027 or peg.4135 or peg.4402 or peg.4679 or peg.4811 or peg.4887 or peg.4925 or peg.5110 or peg.703. EC 1.1.1.0
- 14-methyl-3-oxo-pentadecanoyl-ACP:NADP+ oxidoreductase (rxn05430): NADP(+) + 14-methyl-3-hydroxy-pentadecanoyl-ACP <=> NADPH + 14-methyl-3-oxo-pentadecanoyl-ACP [cytoplasm]. Genes: peg.1110 or peg.1355 or peg.2916 or peg.3372 or peg.3654 or peg.4027 or peg.4135 or peg.4402 or peg.4679 or peg.4811 or peg.4887 or peg.4925 or peg.5110 or peg.703. EC 1.1.1.0
- 3-Hydroxyoctodecanoyl-ACP:NADP+ oxidoreductase (rxn05461): 3-Hydroxyoctodecanoyl-ACP + NADP(+) <=> 3-Oxooctodecanoyl-ACP + NADPH [cytoplasm]. Genes: peg.1110 or peg.1355 or peg.2916 or peg.3372 or peg.3654 or peg.4027 or peg.4135 or peg.4402 or peg.4679 or peg.4811 or peg.4887 or peg.4925 or peg.5110 or peg.703. EC 1.1.1.0
- 3-Hydroxy-2-methylpropanoate:NAD+ oxidoreductase (rxn01480): NADH + H(+) + 2-methyl-3-oxopropanoate <=> 3-hydroxy-2-methylpropanoate + NAD(+) [cytoplasm]. Genes: peg.501 or peg.3945 or peg.3901 or peg.5016. EC 1.1.1.31
- D-Mannonate:NAD+ 5-oxidoreductase (rxn01775): NADH + beta-D-fructuronic acid <=> D-mannonate + NAD(+) [cytoplasm]. Genes: peg.3371. EC 1.1.1.57
- Quinate:pyrroloquinoline-quinone 3-oxidoreductase (rxn01364): L-quinate + pyrroloquinoline quinone => H(+) + 3-dehydroquinate + pyrroloquinoline quinol [cytoplasm]. Genes: peg.3194. EC 1.1.5.8
- dTDP-6-deoxy-L-mannose:NADP+ 4-oxidoreductase (rxn02003): dTDP-4-dehydro-beta-L-rhamnose + NADPH + H(+) <=> dTDP-beta-L-rhamnose + NADP(+) [cytoplasm]. Genes: peg.4420. EC 1.1.1.133
- L-histidinal:NAD+ oxidoreductase (rxn00863): L-histidine + NADH + 2 H(+) <=> NAD(+) + L-histidinal + H2O [cytoplasm]. Genes: peg.535. EC 1.1.1.23
- L-Histidinol:NAD+ oxidoreductase (rxn02159): L-histidinol + NAD(+) <=> NADH + H(+) + L-histidinal [cytoplasm]. Genes: peg.535. EC 1.1.1.23
- (S)-Lactate:ferricytochrome-c 2-oxidoreductase (rxn00145): (S)-lactate + 2 Cytochrome c3 <=> pyruvate + 2 Cytochrome c2 [cytoplasm]. Genes: peg.3693 or peg.2332 or peg.5008. EC 1.1.2.3
- (R)-Lactate:ferricytochrome-c 2-oxidoreductase (rxn00146): (R)-lactate + 2 Cytochrome c3 <=> pyruvate + 2 Cytochrome c2 [cytoplasm]. Genes: peg.3692. EC 1.1.2.4
- 1-Deoxy-D-xylulose-5-phosphate isomeroreductase (rxn03958): NADP(+) + 2-C-methyl-D-erythritol 4-phosphate <=> NADPH + H(+) + 1-deoxy-D-xylulose 5-phosphate [cytoplasm]. Genes: peg.2616. EC 1.1.1.267
- 2,3-Dihydroxy-3-methylbutanoate:NADP+ oxidoreductase (isomerizing) (rxn02186): (2S)-2-acetolactate + NADPH + H(+) <=> NADP(+) + (2R)-2,3-dihydroxy-3-methylbutanoate [cytoplasm]. Genes: peg.2028. EC 1.1.1.86
- (S)-hydroxyhexanoyl-CoA:NAD+ oxidoreductase (rxn03249): 3-oxohexanoyl-CoA + NADH + H(+) <=> (3S)-hydroxyhexanoyl-CoA + NAD(+) [cytoplasm]. Genes: peg.501 or (peg.501 and peg.5016). EC 1.1.1.35
- (S)-3-hydroxydodecanoyl-CoA:NAD+ oxidoreductase (rxn03242): NADH + 3-oxododecanoyl-CoA + H(+) <=> (3S)-3-hydroxydodecanoyl-CoA + NAD(+) [cytoplasm]. Genes: peg.501 or (peg.501 and peg.5016). EC 1.1.1.35, 1.1.1.211
- (S)-3-Hydroxytetradecanoyl-CoA:NAD+ oxidoreductase (rxn06777): 3-oxotetradecanoyl-CoA + NADH + H(+) <=> (3S)-hydroxytetradecanoyl-CoA + NAD(+) [cytoplasm]. Genes: peg.501 or (peg.501 and peg.5016). EC 1.1.1.35, 1.1.1.211
- (2S,3S)-3-hydroxy-2-methylbutanoyl-CoA:NAD+ oxidoreductase (rxn02933): 2-methyl-3-oxobutanoyl-CoA + NADH + H(+) <=> (2S,3S)-3-hydroxy-2-methylbutanoyl-CoA + NAD(+) [cytoplasm]. Genes: peg.501 or (peg.501 and peg.5016). EC 1.1.1.35, 1.1.1.178
- IMP:NAD+ oxidoreductase (rxn00834): IMP + NAD(+) + H2O <=> XMP + NADH + H(+) [cytoplasm]. Genes: peg.1765 or peg.616. EC 1.1.1.205
- (R)-2,3-Dihydroxy-3-methylpentanoate:NADP+ oxidoreductase (isomerizing) (rxn03435): (R)-3-hydroxy-3-methyl-2-oxopentanoate + NADPH + H(+) <=> (2R,3R)-2,3-dihydroxy-3-methylpentanoate + NADP(+) [cytoplasm]. Genes: peg.2028. EC 1.1.1.86
- 2-Acetolactate methylmutase (rxn02187): (2S)-2-acetolactate <=> 3-hydroxy-3-methyl-2-oxobutanoate [cytoplasm]. Genes: peg.2028. EC 1.1.1.86, 5.4.99.3
- (S)-3-Hydroxybutanoyl-CoA:NAD+ oxidoreductase (rxn01451): acetoacetyl-CoA + NADH + H(+) <=> (3S)-3-hydroxybutanoyl-CoA + NAD(+) [cytoplasm]. Genes: peg.501 or (peg.501 and peg.5016). EC 1.1.1.35
- beta-D-Glucose-6-phosphate:NADP+ 1-oxoreductase (rxn01975): 6-phospho-D-glucono-1,5-lactone + NADPH + H(+) <=> beta-D-glucose 6-phosphate + NADP(+) [cytoplasm]. Genes: peg.597 or peg.4642. EC 1.1.1.49
- Isocitrate:NADP+ oxidoreductase (rxn01387): (S)-oxalosuccinate + NADPH + H(+) <=> NADP(+) + isocitrate(3-) [cytoplasm]. Genes: peg.1884. EC 1.1.1.42
- GDP-L-fucose:NADP+ 4-oxidoreductase (3,5-epimerizing) (rxn03962): GDP-4-dehydro-alpha-D-rhamnose + NADPH + H(+) <=> GDP-L-fucose + NADP(+) [cytoplasm]. Genes: peg.4597. EC 1.1.1.271
- (S)-3-Hydroxybutanoyl-CoA:NADP+ oxidoreductase (rxn01452): acetoacetyl-CoA + NADPH + H(+) <=> (3S)-3-hydroxybutanoyl-CoA + NADP(+) [cytoplasm]. Genes: peg.3443. EC 1.1.1.157
- (S)-2-Aceto-2-hydroxybutanoate:NADP+ oxidoreductase (isomerizing) (rxn03436): (R)-3-hydroxy-3-methyl-2-oxopentanoate <=> (S)-2-ethyl-2-hydroxy-3-oxobutanoate [cytoplasm]. Genes: peg.2028. EC 1.1.1.86, 5.4.99.3
- (S)-3-Hydroxyhexadecanoyl-CoA:NAD+ oxidoreductase (rxn03239): 3-oxohexadecanoyl-CoA + NADH + H(+) <=> (3S)-hydroxyhexadecanoyl-CoA + NAD(+) [cytoplasm]. Genes: peg.501 or (peg.501 and peg.5016). EC 1.1.1.35, 1.1.1.211
- (S)-Malate:(acceptor) oxidoreductase (rxn00935): FADH2 + 2 H(+) + oxaloacetate <=> FAD + (S)-malate [cytoplasm]. Genes: peg.811. EC 1.1.5.4
- sn-Glycerol-3-phosphate:(acceptor) 2-oxidoreductase (rxn00616): FADH2 + 2 H(+) + dihydroxyacetone phosphate <=> FAD + sn-glycerol 3-phosphate [cytoplasm]. Genes: peg.3721 or peg.3422 or peg.3699. EC 1.1.5.3
- L-Idonate:NAD oxidoreductase (rxn03953): NADH + 5-dehydro-D-gluconate + H(+) <=> L-idonate + NAD(+) [cytoplasm]. Genes: peg.1431 or peg.3903. EC 1.1.1.264
- L-idonate:NADP oxidoreductase (rxn03954): L-idonate + NADP(+) <=> NADPH + 5-dehydro-D-gluconate + H(+) [cytoplasm]. Genes: peg.1431 or peg.3903. EC 1.1.1.264
- D-Gluconate:NADP+ 5-oxidoreductase (rxn01278): D-gluconate + NADP(+) <=> NADPH + 5-dehydro-D-gluconate + H(+) [cytoplasm]. Genes: peg.1430 or peg.3902. EC 1.1.1.69
- (R)-Lactate:NAD+ oxidoreductase (rxn00500): NADH + H(+) + pyruvate <=> NAD(+) + (R)-lactate [cytoplasm]. Genes: peg.3692. EC 1.1.1.28
- DLACTDEHYDROGFAD-RXN.c.metaexp.CPD-9956_UBIQUINONE-8 (rxn08783): ubiquinol-8 + pyruvate <=> ubiquinone-8 + (R)-lactate [cytoplasm]. Genes: peg.3692. EC 1.1.2.4
- lactate oxidation (rxn08792): ubiquinol-8 + pyruvate <=> ubiquinone-8 + (S)-lactate [cytoplasm]. Genes: peg.3693 or peg.2332 or peg.5008. EC 1.1.2.3
- L-Lactate dehydrogenase (menaquinone) (rxn08793): menaquinone-8 + (S)-lactate => menaquinol-8 + pyruvate [cytoplasm]. Genes: peg.3693 or peg.2332 or peg.5008. EC 1.1.2.3
- (S)-malate:NAD+ oxidoreductase (decarboxylating) (rxn00159): (S)-malate + NAD(+) => NADH + CO2 + pyruvate [cytoplasm]. Genes: peg.1672. EC 1.1.1.38
- (R)-Malate:NAD+ oxidoreductase (decarboxylating) (rxn00160): (R)-malate + NAD(+) => NADH + CO2 + pyruvate [cytoplasm]. Genes: peg.3242. EC 1.1.1.83
- (S)-malate:NAD+ oxidoreductase (rxn00248): NADH + H(+) + oxaloacetate <=> (S)-malate + NAD(+) [cytoplasm]. Genes: peg.2643. EC 1.1.1.37
- FAD-dependent malate dehydrogenase (rxn08900): (S)-malate + ubiquinone-8 <=> ubiquinol-8 + oxaloacetate [cytoplasm]. Genes: peg.811. EC 1.1.5.4
- Malate dehydrogenase (menaquinone 8 as acceptor) (rxn08901): (S)-malate + menaquinone-8 => menaquinol-8 + oxaloacetate [cytoplasm]. Genes: peg.811. EC 1.1.99.16
- (S)-Malate:NADP+ oxidoreductase(oxaloacetate-decarboxylating) (rxn00161): (S)-malate + NADP(+) => NADPH + CO2 + pyruvate [cytoplasm]. Genes: peg.3196. EC 1.1.1.40
- myo-Inositol:NAD+ 2-oxidoreductase (rxn00879): scyllo-inosose + NADH + H(+) <=> myo-inositol + NAD(+) [cytoplasm]. Genes: peg.3830 or peg.3783 or peg.4315 or peg.5107. EC 1.1.1.18
- (S)-hydroxyoctanoyl-CoA:NAD+ oxidoreductase (rxn03246): 3-oxooctanoyl-CoA + NADH + H(+) <=> (3S)-hydroxyoctanoyl-CoA + NAD(+) [cytoplasm]. Genes: peg.501 or (peg.501 and peg.5016). EC 1.1.1.35
- (R)-3-Hydroxybutanoyl-CoA:NADP+ oxidoreductase (rxn01453): acetoacetyl-CoA + NADPH + H(+) <=> (3R)-3-hydroxybutanoyl-CoA + NADP(+) [cytoplasm]. Genes: peg.2779. EC 1.1.1.36
- D-Glucitol:NAD+ 2-oxidoreductase (rxn00634): NADH + D-fructose + H(+) <=> D-sorbitol + NAD(+) [cytoplasm]. Genes: peg.3098 or (peg.3008 and peg.3009). EC 1.1.1.124, 1.1.1.138, 1.1.1.14, 1.1.1.15
- D-Mannitol:NAD+ 2-oxidoreductase (rxn00629): NADH + D-fructose + H(+) <=> D-mannitol + NAD(+) [cytoplasm]. Genes: peg.4260. EC 1.1.1.67
- Ribitol:NAD+ 2-oxidoreductase (rxn01383): NADH + alpha-D-ribulose + H(+) <=> NAD(+) + ribitol [cytoplasm]. Genes: peg.4133. EC 1.1.1.56
- D-Altronate:NAD+ 3-oxidoreductase (rxn01857): NADH + H(+) + keto-D-tagaturonate <=> D-altronate + NAD(+) [cytoplasm]. Genes: peg.2823. EC 1.1.1.58
- Xylitol:NAD+ 2-oxidoreductase (D-xylulose-forming) (rxn01385): NADH + alpha-D-xylulofuranose + H(+) <=> NAD(+) + xylitol [cytoplasm]. Genes: peg.4128. EC 1.1.1.14, 1.1.1.9
- UDP-glucose:NAD+ 6-oxidoreductase (rxn00211): UDP-alpha-D-glucuronate + 2 NADH + 3 H(+) <=> UDP-alpha-D-glucose + 2 NAD(+) + H2O [cytoplasm]. Genes: peg.3963 or peg.2586. EC 1.1.1.22
- (S)-hydroxydecanoyl-CoA:NAD+ oxidoreductase (rxn03244): 3-oxodecanoyl-CoA + NADH + H(+) <=> (3S)-hydroxydecanoyl-CoA + NAD(+) [cytoplasm]. Genes: peg.501 or (peg.501 and peg.5016). EC 1.1.1.35, 1.1.1.211
- D-glucose-6-phosphate:NADP+ 1-oxidoreductase (rxn00604): 6-phospho-D-glucono-1,5-lactone + NADPH + H(+) <=> D-glucose 6-phosphate + NADP(+) [cytoplasm]. Genes: peg.597 or peg.4642. EC 1.1.1.49
- 5-amino-6-(5-phosphoribitylamino)uracil:NADP+ 1'-oxidoreductase (rxn02474): 5-Amino-6--5-phosphoribitylaminouracil + NADP(+) <=> 5-Amino-6--5-phosphoribosylaminouracil + NADPH + H(+) [cytoplasm]. Genes: peg.1188. EC 1.1.1.193
- (R)-3-Hydroxybutanoate:NAD+ oxidoreductase (rxn00992): NADH + H(+) + acetoacetate <=> (R)-3-hydroxybutanoate + NAD(+) [cytoplasm]. Genes: peg.1002 or peg.2321 or peg.3947. EC 1.1.1.30
- sn-Glycerol-3-phosphate:NAD+ 2-oxidoreductase (rxn00611): NADH + H(+) + dihydroxyacetone phosphate <=> NAD(+) + sn-glycerol 3-phosphate [cytoplasm]. Genes: peg.2655. EC 1.1.1.94, 1.1.1.8
- sn-glycerol 3-phosphate:ubiquinone-8 oxidoreductase (rxn08556): ubiquinone-8 + sn-glycerol 3-phosphate => ubiquinol-8 + dihydroxyacetone phosphate [cytoplasm]. Genes: peg.3721 or peg.3422. EC 1.1.5.3
- glycerol-3-phosphate dehydrogenase (menaquinone-8) (rxn08557): menaquinone-8 + sn-glycerol 3-phosphate => menaquinol-8 + dihydroxyacetone phosphate [cytoplasm]. Genes: peg.3721 or peg.3422. EC 1.1.99.5
- Glycerol:NAD+ oxidoreductase (rxn00763): NADH + D-glyceraldehyde + H(+) <=> NAD(+) + glycerol [cytoplasm]. Genes: peg.1613 or peg.1580 or peg.2031 or peg.2151 or peg.2161 or peg.4043 or peg.4098 or peg.4916 or peg.618. EC 1.1.1.1
- ethanol:NAD+ oxidoreductase (rxn00543): ethanol + NAD(+) <=> NADH + H(+) + acetaldehyde [cytoplasm]. Genes: peg.1613 or peg.1580 or peg.2031 or peg.2151 or peg.2161 or peg.4043 or peg.4098 or peg.4916 or peg.618. EC 1.1.1.1, 1.1.1.284
- R03758 (rxn02666): (2S)-2-amino-3-oxobutanoate + H(+) => aminoacetone + CO2 [cytoplasm]. EC 1.1.1.381
- R08557 (rxn10770): NADH + H(+) + betaine aldehyde <=> NAD(+) + choline [cytoplasm]. Genes: peg.5270 or peg.826. EC 1.1.1.1
- (R)-Pantoate:NADP+ 2-oxidoreductase (rxn01790): NADP(+) + (R)-pantoate <=> NADPH + H(+) + 2-dehydropantoate [cytoplasm]. Genes: peg.2028. EC 1.1.1.169, 1.1.1.86
- sn-Glycerol-3-phosphate:NADP+ 2-oxidoreductase (rxn00612): NADP(+) + sn-glycerol 3-phosphate <=> NADPH + H(+) + dihydroxyacetone phosphate [cytoplasm]. Genes: peg.2655. EC 1.1.1.94
- anaerobic glycerol-3-phosphate dehydrogenase (rxn08558): sn-glycerol 3-phosphate + 2-demethylmenaquinone-8 => 2-demethylmenaquinol-8 + dihydroxyacetone phosphate [cytoplasm]. Genes: peg.3721 or peg.3422. EC 1.1.5.3
